Organism: Beta vulgaris subsp. vulgaris
Source: MapMan bin assignment (MapMan store resource 534)

Genes assigned to this bin (2):
- bv6_155220_fokj
- bv2_026010_gmmc

MapMan bin: Chromatin organisation > post-translational histone modification > histone acetylation > HD1-type histone deacetylase family > class-I histone deacetylase activities > SNL-HDA19 histone deacetylase complex > key scaffold component SNL
Identifier: 12.3.2.3.1.2.2
Parent bin: Chromatin organisation > post-translational histone modification > histone acetylation > HD1-type histone deacetylase family > class-I histone deacetylase activities > SNL-HDA19 histone deacetylase complex
